Transport in unclassified Ruminococcaceae (metagenomic species pangenome msp_0641)
Subsystem of Gut microbiome atlas model msp_0641, a genome-scale metabolic model of unclassified Ruminococcaceae (metagenomic species pangenome msp_0641). It holds 151 reactions.
The model file names no subsystems; reactions are grouped by the subsystem or pathway that their identifiers have in BiGG, VMH, KEGG or MetaCyc, so a group may be only a fragment of its pathway.

1. t_Cl
   Cl- [boundary] <-> Cl- [cytosol]

2. t_Sulfate
   Sulfate [boundary] <-> Sulfate [cytosol]

3. t_Cu2+
   Cu2+ [boundary] <-> Cu2+ [cytosol]

4. t_Mg
   Mg [boundary] <-> Mg [cytosol]

5. t_Ca2+
   Ca2+ [boundary] <-> Ca2+ [cytosol]

6. t_NH3
   NH3 [boundary] <-> NH3 [cytosol]

7. t_H2O
   H2O [boundary] <-> H2O [cytosol]

8. t_Biomass
   Biomass [boundary] <-> Biomass [cytosol]

9. t_Butyrate
   Butyrate [boundary] <-> Butyrate [cytosol]

10. t_D-Lactate
   D-Lactate [boundary] <-> D-Lactate [cytosol]

11. t_Ethanol
   Ethanol [boundary] <-> Ethanol [cytosol]

12. t_Formate
   Formate [boundary] <-> Formate [cytosol]

13. t_H2
   H2 [boundary] <-> H2 [cytosol]

14. t_Nitrite
   Nitrite [boundary] <-> Nitrite [cytosol]

15. t_Phosphate
   Phosphate [boundary] <-> Phosphate [cytosol]

16. t_Propionate
   Propionate [boundary] <-> Propionate [cytosol]

17. t_O2
   O2 [boundary] <-> O2 [cytosol]

18. t_D-Glucose
   D-Glucose [boundary] <-> D-Glucose [cytosol]

19. t_CO2
   CO2 [boundary] <-> CO2 [cytosol]

20. t_Acetate
   Acetate [boundary] <-> Acetate [cytosol]

21. t_Succinate
   Succinate [boundary] <-> Succinate [cytosol]

22. t_H2S
   H2S [boundary] <-> H2S [cytosol]

23. t_Fe2
   Fe2+ [boundary] <-> Fe2+ [cytosol]

24. t_fe3
   fe3 [boundary] <-> fe3 [cytosol]

25. t_Acetaldehyde
   Acetaldehyde [boundary] <-> Acetaldehyde [cytosol]

26. t_Adenosine
   Adenosine [boundary] <-> Adenosine [cytosol]

27. t_AMP
   AMP [boundary] <-> AMP [cytosol]

28. t_Amylotriose
   Amylotriose [boundary] <-> Amylotriose [cytosol]

29. t_BIOT
   BIOT [boundary] <-> BIOT [cytosol]

30. t_Choline
   Choline [boundary] <-> Choline [cytosol]

31. t_Cytidine
   Cytidine [boundary] <-> Cytidine [cytosol]

32. t_Cytosine
   Cytosine [boundary] <-> Cytosine [cytosol]

33. t_DAlanine
   D-Alanine [boundary] <-> D-Alanine [cytosol]

34. t_Deoxyadenosine
   Deoxyadenosine [boundary] <-> Deoxyadenosine [cytosol]

35. t_Deoxyguanosine
   Deoxyguanosine [boundary] <-> Deoxyguanosine [cytosol]

36. t_Deoxyinosine
   Deoxyinosine [boundary] <-> Deoxyinosine [cytosol]

37. t_Deoxyuridine
   Deoxyuridine [boundary] <-> Deoxyuridine [cytosol]

38. t_DRibose
   D-Ribose [boundary] <-> D-Ribose [cytosol]

39. t_Glycerol
   Glycerol [boundary] <-> Glycerol [cytosol]

40. t_GSH
   GSH [boundary] <-> GSH [cytosol]

41. t_Guanine
   Guanine [boundary] <-> Guanine [cytosol]

42. t_H2S2O3
   H2S2O3 [boundary] <-> H2S2O3 [cytosol]

43. t_Heme
   Heme [boundary] <-> Heme [cytosol]

44. t_Homocysteine
   Homocysteine [boundary] <-> Homocysteine [cytosol]

45. t_HYXN
   HYXN [boundary] <-> HYXN [cytosol]

46. t_Inosine
   Inosine [boundary] <-> Inosine [cytosol]

47. t_LACT
   LACT [boundary] <-> LACT [cytosol]

48. t_LAlanine
   L-Alanine [boundary] <-> L-Alanine [cytosol]

49. t_LArabinose
   L-Arabinose [boundary] <-> L-Arabinose [cytosol]

50. t_LArginine
   L-Arginine [boundary] <-> L-Arginine [cytosol]

51. t_LAsparagine
   L-Asparagine [boundary] <-> L-Asparagine [cytosol]

52. t_LAspartate
   L-Aspartate [boundary] <-> L-Aspartate [cytosol]

53. t_LCysteine
   L-Cysteine [boundary] <-> L-Cysteine [cytosol]

54. t_LGlutamate
   L-Glutamate [boundary] <-> L-Glutamate [cytosol]

55. t_LGlutamine
   L-Glutamine [boundary] <-> L-Glutamine [cytosol]

56. t_LHistidine
   L-Histidine [boundary] <-> L-Histidine [cytosol]

57. t_LInositol
   L-Inositol [boundary] <-> L-Inositol [cytosol]

58. t_LIsoleucine
   L-Isoleucine [boundary] <-> L-Isoleucine [cytosol]

59. t_LLeucine
   L-Leucine [boundary] <-> L-Leucine [cytosol]

60. t_LLysine
   L-Lysine [boundary] <-> L-Lysine [cytosol]

61. t_LMethionine
   L-Methionine [boundary] <-> L-Methionine [cytosol]

62. t_LPhenylalanine
   L-Phenylalanine [boundary] <-> L-Phenylalanine [cytosol]

63. t_LThreonine
   L-Threonine [boundary] <-> L-Threonine [cytosol]

64. t_LTryptophan
   L-Tryptophan [boundary] <-> L-Tryptophan [cytosol]

65. t_LTyrosine
   L-Tyrosine [boundary] <-> L-Tyrosine [cytosol]

66. t_LValine
   L-Valine [boundary] <-> L-Valine [cytosol]

67. t_Maltose
   Maltose [boundary] <-> Maltose [cytosol]

68. t_Niacin
   Niacin [boundary] <-> Niacin [cytosol]

69. t_Ornithine
   Ornithine [boundary] <-> Ornithine [cytosol]

70. t_PPi
   PPi [boundary] <-> PPi [cytosol]

71. t_Pyridoxol
   Pyridoxol [boundary] <-> Pyridoxol [cytosol]

72. t_XAN
   XAN [boundary] <-> XAN [cytosol]

73. t_5Deoxyadenosine
   5'-Deoxyadenosine [boundary] <-> 5'-Deoxyadenosine [cytosol]

74. t_Acetoacetate
   Acetoacetate [boundary] <-> Acetoacetate [cytosol]

75. t_Calomide
   Calomide [boundary] <-> Calomide [cytosol]

76. t_Cbl
   Cbl [boundary] <-> Cbl [cytosol]

77. t_Citrate
   Citrate [boundary] <-> Citrate [cytosol]

78. t_CysGly
   Cys-Gly [boundary] <-> Cys-Gly [cytosol]

79. t_Glycine
   Glycine [boundary] <-> Glycine [cytosol]

80. t_Glycolaldehyde
   Glycolaldehyde [boundary] <-> Glycolaldehyde [cytosol]

81. t_LProline
   L-Proline [boundary] <-> L-Proline [cytosol]

82. t_Maltohexaose
   Maltohexaose [boundary] <-> Maltohexaose [cytosol]

83. t_Methanol
   Methanol [boundary] <-> Methanol [cytosol]

84. t_NAcetylDglucosamine
   N-Acetyl-D-glucosamine [boundary] <-> N-Acetyl-D-glucosamine [cytosol]

85. t_PM
   PM [boundary] <-> PM [cytosol]

86. t_Putrescine
   Putrescine [boundary] <-> Putrescine [cytosol]

87. t_Pyridoxal
   Pyridoxal [boundary] <-> Pyridoxal [cytosol]

88. t_Riboflavin
   Riboflavin [boundary] <-> Riboflavin [cytosol]

89. t_Sorbitol
   Sorbitol [boundary] <-> Sorbitol [cytosol]

90. t_Spermidine
   Spermidine [boundary] <-> Spermidine [cytosol]

91. t_Sucrose
   Sucrose [boundary] <-> Sucrose [cytosol]

92. t_Taurine
   Taurine [boundary] <-> Taurine [cytosol]

93. t_Thiamin
   Thiamin [boundary] <-> Thiamin [cytosol]

94. t_Thyminose
   Thyminose [boundary] <-> Thyminose [cytosol]

95. t_Uracil
   Uracil [boundary] <-> Uracil [cytosol]

96. t_Uridine
   Uridine [boundary] <-> Uridine [cytosol]

97. t_Mn2+
   Mn2+ [boundary] <-> Mn2+ [cytosol]

98. t_Formaldehyde
   Formaldehyde [boundary] <-> Formaldehyde [cytosol]

99. t_Fumarate
   Fumarate [boundary] <-> Fumarate [cytosol]

100. t_Adenine
   Adenine [boundary] <-> Adenine [cytosol]

101. t_Nicotinamide
   Nicotinamide [boundary] <-> Nicotinamide [cytosol]

102. t_4-Hydroxybenzoate
   4-Hydroxybenzoate [boundary] <-> 4-Hydroxybenzoate [cytosol]

103. t_Co2+
   Co2+ [boundary] <-> Co2+ [cytosol]

104. t_D-Glutamate
   D-Glutamate [boundary] <-> D-Glutamate [cytosol]

105. t_Nitrate
   Nitrate [boundary] <-> Nitrate [cytosol]

106. t_Chorismate
   Chorismate [boundary] <-> Chorismate [cytosol]

107. t_Folate
   Folate [boundary] <-> Folate [cytosol]

108. t_N-Acetyl-D-mannosamine
   N-Acetyl-D-mannosamine [boundary] <-> N-Acetyl-D-mannosamine [cytosol]

109. t_Siroheme
   Siroheme [boundary] <-> Siroheme [cytosol]

110. t_Menaquinone 7
   Menaquinone 7 [boundary] <-> Menaquinone 7 [cytosol]

111. NADH dehydrogenase (menaquinone-7 & 4 protons), EC 1.6.5.3
   NADH [cytosol] + 5 H+ [cytosol] + Menaquinone 7 [cytosol] -> NAD [cytosol] + mql7 [cytosol] + 4 H+ [extracellularC]

112. NADH dehydrogenase (Menaquinone 7 & 2 protons)
   NADH [cytosol] + 3 H+ [cytosol] + Menaquinone 7 [cytosol] -> NAD [cytosol] + mql7 [cytosol] + 2 H+ [extracellularC]

113. t_2-Demethylmenaquinone 8
   2-Demethylmenaquinone 8 [boundary] <-> 2-Demethylmenaquinone 8 [cytosol]

114. NADH dehydrogenase (demethylmenaquinone-8 & 3 protons) (periplasm), EC 1.6.5.3
   NADH [cytosol] + 2-Demethylmenaquinone 8 [cytosol] + H+ [extracellularC] -> NAD [cytosol] + 2-Demethylmenaquinol 8 [cytosol]

115. NADH dehydrogenase (demethylmenaquinone-8 & 2.8 protons), EC 1.6.5.3
   NADH [cytosol] + 3.8 H+ [cytosol] + 2-Demethylmenaquinone 8 [cytosol] -> NAD [cytosol] + 2-Demethylmenaquinol 8 [cytosol] + 2.8 H+ [extracellularC]

116. t_Menaquinone 8
   Menaquinone 8 [boundary] <-> Menaquinone 8 [cytosol]

117. NADH dehydrogenase (menaquinone-8 & 3 protons) (periplasm), EC 1.6.5.3
   NADH [cytosol] + 4 H+ [cytosol] + Menaquinone 8 [cytosol] -> NAD [cytosol] + Menaquinol 8 [cytosol] + 3 H+ [extracellularC]

118. NADH dehydrogenase (menaquinone-8 & 2 protons), EC 1.6.5.3
   NADH [cytosol] + 3 H+ [cytosol] + Menaquinone 8 [cytosol] -> NAD [cytosol] + Menaquinol 8 [cytosol] + 2 H+ [extracellularC]

119. t_Ubiquinone-8
   Ubiquinone-8 [boundary] <-> Ubiquinone-8 [cytosol]

120. t_2-Oxobutyrate
   2-Oxobutyrate [boundary] <-> 2-Oxobutyrate [cytosol]

121. t_3MOP
   3MOP [boundary] <-> 3MOP [cytosol]

122. t_ABEE
   ABEE [boundary] <-> ABEE [cytosol]

123. t_Neu5Ac
   Neu5Ac [boundary] <-> Neu5Ac [cytosol]

124. t_Glycerol-3-phosphate
   Glycerol-3-phosphate [boundary] <-> Glycerol-3-phosphate [cytosol]

125. t_H+
   H+ [boundary] <-> H+ [cytosol]

126. t_indol
   indol [boundary] <-> indol [cytosol]

127. t_Nicotinamide ribonucleotide
   Nicotinamide ribonucleotide [boundary] <-> Nicotinamide ribonucleotide [cytosol]

128. t_PAN
   PAN [boundary] <-> PAN [cytosol]

129. t_Pyridoxal phosphate
   Pyridoxal phosphate [boundary] <-> Pyridoxal phosphate [cytosol]

130. t_Zn2+
   Zn2+ [boundary] <-> Zn2+ [cytosol]

131. t_meso-2,6-Diaminopimelate
   meso-2,6-Diaminopimelate [boundary] <-> meso-2,6-Diaminopimelate [cytosol]

132. t_L-Serine
   L-Serine [boundary] <-> L-Serine [cytosol]

133. t_D-Fructose
   D-Fructose [boundary] <-> D-Fructose [cytosol]

134. t_D-Mannose
   D-Mannose [boundary] <-> D-Mannose [cytosol]

135. t_beta D-Galactose
   beta D-Galactose [boundary] <-> beta D-Galactose [cytosol]

136. t_L-Fucose
   L-Fucose [boundary] <-> L-Fucose [cytosol]

137. t_Arabinan
   Arabinan [boundary] <-> Arabinan [cytosol]

138. t_Starch
   Starch [boundary] <-> Starch [cytosol]

139. t_octanoate
   octanoate [boundary] <-> octanoate [cytosol]

140. t_Melibiose
   Melibiose [boundary] <-> Melibiose [cytosol]

141. t_Amylose
   Amylose [boundary] <-> Amylose [cytosol]

142. t_Raffinose_Melitose
   Melitose [boundary] <-> Melitose [cytosol]

143. t_Isovaleric_acid
   Isovaleric acid [boundary] <-> Isovaleric acid [cytosol]

144. t_H2O2
   H2O2 [boundary] <-> H2O2 [cytosol]

145. t_Nitric_oxide
   NO [boundary] <-> NO [cytosol]

146. NADH dehydrogenase (ubiquinone-8 & 3 protons) (periplasm), EC 1.6.5.3
   NADH [cytosol] + 4 H+ [cytosol] + Ubiquinone-8 [cytosol] -> NAD [cytosol] + Ubiquinol-8 [cytosol] + 3 H+ [extracellularC]

147. NADH:ubiquinone oxidoreductase, EC 1.6.5.3, 1.6.99.3
   QH2 [cytosol] -> Q [cytosol] + 2 H+ [extracellularC]

148. NADH dehydrogenase (ubiquinone-8 & 4 protons), EC 1.6.5.3
   NADH [cytosol] + 5 H+ [cytosol] + Ubiquinone-8 [cytosol] -> NAD [cytosol] + Ubiquinol-8 [cytosol] + 4 H+ [extracellularC]

149. NADH dehydrogenase (methylmenaquinone-7 & 4 protons), EC 1.6.5.3
   NADH [cytosol] + 5 H+ [cytosol] + methylmenaquinone 7 [cytosol] -> NAD [cytosol] + methymenaquinol 7 [cytosol] + 4 H+ [extracellularC]

150. NADH dehydrogenase (ubiquinone-8 & 3.5 protons), EC 1.6.5.3
   NADH [cytosol] + 4.5 H+ [cytosol] + Ubiquinone-8 [cytosol] -> NAD [cytosol] + Ubiquinol-8 [cytosol] + 3.5 H+ [extracellularC]

151. t_Sulfite
   Sulfite [boundary] <-> Sulfite [cytosol]